Jcr4S01914.60 targets
Jatropha curcas, PlantRegMap

Method: promoter scan with the factor's binding motif, no further support

Genes with the motif in their promoter (1303):
Jcr4S00073.100, Jcr4S00033.110, Jcr4S00603.80, Jcr4U32796.10, Jcr4S09654.20, Jcr4S00191.120, Jcr4S13397.20, Jcr4S09487.20, Jcr4S16241.20, Jcr4S09376.30, Jcr4S01178.40, Jcr4S04675.30, Jcr4S21521.10, Jcr4S09697.30, Jcr4S00259.30, Jcr4S03388.80, Jcr4S13949.30, Jcr4S01756.40, Jcr4S08768.20, Jcr4S03266.10, Jcr4S08467.10, Jcr4S00264.10, Jcr4S01737.10, Jcr4S00700.20, Jcr4S04034.20,
Jcr4S00869.50, Jcr4S10173.20, Jcr4S00174.90, Jcr4S06733.10, Jcr4S02020.50, Jcr4S01051.20, Jcr4S22563.10, Jcr4U29698.20, Jcr4S23412.10, Jcr4U29846.10, Jcr4S00330.10, Jcr4S00217.20, Jcr4S11142.20, Jcr4S10266.10, Jcr4S12279.10, Jcr4S26802.20, Jcr4S03452.10, Jcr4S14785.10, Jcr4S00342.70, Jcr4S00323.60, Jcr4S06424.10, Jcr4S16892.20, Jcr4S05829.10, Jcr4S07798.10, Jcr4U29378.20,
Jcr4S01529.60, Jcr4U36389.10, Jcr4S03719.20, Jcr4S05574.10, Jcr4S09068.20, Jcr4S05076.40, Jcr4S05458.10, Jcr4S07687.20, Jcr4S25398.10, Jcr4U37411.10, Jcr4S00066.50, Jcr4S11093.40, Jcr4S09542.10, Jcr4S15074.10, Jcr4S21951.10, Jcr4S04669.10, Jcr4U30613.10, Jcr4S10804.10, Jcr4S02087.30, Jcr4S09922.20, Jcr4S00342.60, Jcr4S02092.40, Jcr4S09035.10, Jcr4S01015.40, Jcr4S02762.30,
Jcr4S00618.110, Jcr4S02433.80, Jcr4S00380.90, Jcr4S12494.10, Jcr4S00346.100, Jcr4S03790.20, Jcr4U30141.10, Jcr4S15639.20, Jcr4S06363.60, Jcr4S09872.30, Jcr4S27019.10, Jcr4S05546.50, Jcr4S00045.90, Jcr4U32642.10, Jcr4S00397.20, Jcr4U32903.10, Jcr4S11635.10, Jcr4S06097.10, Jcr4S00113.90, Jcr4S20142.30, Jcr4S27436.10, Jcr4S22963.10, Jcr4S02174.10, Jcr4S02089.10, Jcr4S02483.20,
Jcr4S02219.50, Jcr4S08151.10, Jcr4S01369.10, Jcr4S00549.20, Jcr4S07474.30, Jcr4S01221.30, Jcr4U28951.50, Jcr4S02354.20, Jcr4S04065.20, Jcr4S25234.10, Jcr4S05171.10, Jcr4S00002.390, Jcr4S14442.30, Jcr4S13578.40, Jcr4S06825.10, Jcr4S00127.40, Jcr4S13061.20, Jcr4S02909.20, Jcr4S09046.10, Jcr4S20193.20, Jcr4S00172.70, Jcr4S00409.100, Jcr4S15706.10, Jcr4S00476.20, Jcr4S00323.80,
Jcr4S00174.60, Jcr4S11745.10, Jcr4S14980.10, Jcr4S01761.10, Jcr4S22648.20, Jcr4S11836.10, Jcr4S16813.20, Jcr4S05161.30, Jcr4S00045.210, Jcr4S10811.10, Jcr4U37856.10, Jcr4S04446.30, Jcr4S07847.30, Jcr4S06865.40, Jcr4S05007.20, Jcr4S19450.10, Jcr4S01415.50, Jcr4S02107.20, Jcr4S11813.20, Jcr4S21514.30, Jcr4S01392.20, Jcr4S00264.50, Jcr4S00126.30, Jcr4S01852.20, Jcr4S01535.40,
Jcr4U31006.10, Jcr4S15467.10, Jcr4S01121.60, Jcr4S19736.10, Jcr4S00688.80, Jcr4S12019.10, Jcr4S00131.90, Jcr4S03926.30, Jcr4S11691.20, Jcr4S02657.20, Jcr4U36669.10, Jcr4S08739.10, Jcr4S00269.20, Jcr4S03585.20, Jcr4S01186.120, Jcr4S03484.10, Jcr4S00295.40, Jcr4S27045.10, Jcr4S00034.110, Jcr4S01756.50, Jcr4S03360.20, Jcr4S00021.290, Jcr4S02621.50, Jcr4S03692.40, Jcr4S04471.10,
Jcr4S00633.50, Jcr4S00862.120, Jcr4S01985.20, Jcr4S21263.10, Jcr4S20636.10, Jcr4S04149.10, Jcr4S06111.10, Jcr4S00935.30, Jcr4S02362.60, Jcr4S02636.30, Jcr4U30166.10, Jcr4S00241.130, Jcr4S00285.120, Jcr4S15419.10, Jcr4S00703.40, Jcr4S10146.10, Jcr4S04498.20, Jcr4S00560.30, Jcr4S09843.20, Jcr4S03344.30, Jcr4S02942.60, Jcr4S10572.20, Jcr4S00004.360, Jcr4S16121.10, Jcr4S22649.10,
Jcr4S16923.30, Jcr4S02815.20, Jcr4S09543.20, Jcr4S00215.100, Jcr4S00156.80, Jcr4S01055.20, Jcr4S18431.30, Jcr4S16941.10, Jcr4S06655.20, Jcr4S01188.50, Jcr4S00175.20, Jcr4S16751.20, Jcr4S00086.50, Jcr4S11713.10, Jcr4S11035.40, Jcr4S08259.20, Jcr4S24769.10, Jcr4U30925.10, Jcr4S08520.30, Jcr4S02411.30, Jcr4S18220.20, Jcr4S06175.20, Jcr4S14647.10, Jcr4S26971.20, Jcr4S04898.20,
Jcr4S00445.40, Jcr4S02926.10, Jcr4S06943.40, Jcr4S09848.10, Jcr4S11801.20, Jcr4U38210.10, Jcr4S00269.150, Jcr4S00665.110, Jcr4S00027.250, Jcr4S25376.10, Jcr4S26796.30, Jcr4U29442.30, Jcr4S00115.240, Jcr4S00820.90, Jcr4S00582.20, Jcr4S04503.20, Jcr4S22613.10, Jcr4U32910.10, Jcr4S03773.30, Jcr4S05770.40, Jcr4S25559.10, Jcr4S00632.70, Jcr4U29007.10, Jcr4S09213.10, Jcr4S16935.10,
Jcr4S00111.10, Jcr4S10661.20, Jcr4S27862.40, Jcr4S00352.130, Jcr4S03930.10, Jcr4S01621.30, Jcr4S05381.10, Jcr4S00760.10, Jcr4S03736.10, Jcr4S09449.20, Jcr4S09855.60, Jcr4S00521.40, Jcr4S05768.10, Jcr4S12379.20, Jcr4U29288.10, Jcr4S07439.10, Jcr4S07682.10, Jcr4U32404.10, Jcr4S05466.40, Jcr4S17430.10, Jcr4S05599.20, Jcr4S06598.10, Jcr4S03073.20, Jcr4S22421.10, Jcr4S04336.30,
Jcr4S00065.100, Jcr4S05308.30, Jcr4S01801.20, Jcr4S27113.10, Jcr4S11648.10, Jcr4S00497.110, Jcr4S07071.20, Jcr4S09587.10, Jcr4S07369.20, Jcr4S00546.60, Jcr4S01416.50, Jcr4S00982.90, Jcr4U28926.10, Jcr4S00326.20, Jcr4S09793.10, Jcr4S00778.40, Jcr4S01455.10, Jcr4U32292.20, Jcr4S17653.10, Jcr4S21191.10, Jcr4S04139.50, Jcr4S27035.10, Jcr4S24764.10, Jcr4S00298.70, Jcr4S06898.80,
Jcr4S23935.10, Jcr4S03772.30, Jcr4S26556.10, Jcr4S00856.40, Jcr4S02719.30, Jcr4S02687.20, Jcr4S11617.10, Jcr4S06548.10, Jcr4S15875.10, Jcr4S01308.20, Jcr4S09416.60, Jcr4S08184.10, Jcr4S01962.40, Jcr4S09632.10, Jcr4S00279.10, Jcr4S00169.50, Jcr4S01344.50, Jcr4S18853.10, Jcr4S19141.10, Jcr4S27915.10, Jcr4S14568.10, Jcr4S02305.10, Jcr4S00390.20, Jcr4S16070.10, Jcr4S21408.10,
Jcr4S03909.30, Jcr4S02445.20, Jcr4S21754.10, Jcr4S00688.10, Jcr4S00412.70, Jcr4S03270.20, Jcr4S15266.10, Jcr4S04178.40, Jcr4S00247.50, Jcr4S06315.20, Jcr4S27053.10, Jcr4S06272.10, Jcr4S03405.50, Jcr4U39005.10, Jcr4S03762.60, Jcr4S00005.290, Jcr4S07253.20, Jcr4S03287.20, Jcr4S06385.20, Jcr4S00059.190, Jcr4S01003.80, Jcr4S02474.20, Jcr4S02028.60, Jcr4S02651.10, Jcr4S06276.10,
Jcr4S07082.20, Jcr4S00502.50, Jcr4S20586.10, Jcr4U32442.10, Jcr4S00188.60, Jcr4S03884.20, Jcr4S04828.40, Jcr4S02565.20, Jcr4S03063.50, Jcr4S13532.50, Jcr4S16118.40, Jcr4S00792.20, Jcr4S02078.20, Jcr4S05030.10, Jcr4S14695.10, Jcr4S06306.40, Jcr4S25785.10, Jcr4S20557.10, Jcr4S04139.80, Jcr4S05455.10, Jcr4S00172.60, Jcr4S00075.140, Jcr4S00348.90, Jcr4S05314.10, Jcr4S26490.10,
Jcr4S09496.20, Jcr4S04332.40, Jcr4S00306.70, Jcr4S25903.10, Jcr4S01121.100, Jcr4S00390.10, Jcr4S11852.10, Jcr4U29554.10, Jcr4S03312.20, Jcr4S01639.20, Jcr4S15705.10, Jcr4S01083.40, Jcr4S00272.10, Jcr4S01101.20, Jcr4S03771.20, Jcr4S00009.130, Jcr4S03470.10, Jcr4S05542.20, Jcr4S09717.40, Jcr4S00227.50, Jcr4S02433.50, Jcr4S05570.30, Jcr4S08322.20, Jcr4S05371.10, Jcr4U29914.10,
Jcr4U29686.10, Jcr4S00770.160, Jcr4S03218.10, Jcr4S13551.20, Jcr4S00115.100, Jcr4S07809.20, Jcr4S06659.10, Jcr4S16145.10, Jcr4S00050.20, Jcr4S04705.40, Jcr4S11506.10, Jcr4S26098.10, Jcr4S09554.30, Jcr4S01097.50, Jcr4S00118.140, Jcr4S10226.40, Jcr4S00269.30, Jcr4S04100.30, Jcr4S06248.10, Jcr4S03956.20, Jcr4S00537.70, Jcr4S20167.20, Jcr4S04108.30, Jcr4S13141.30, Jcr4S09314.50,
Jcr4S26516.10, Jcr4S00414.30, Jcr4S01550.10, Jcr4S00787.50, Jcr4S00654.50, Jcr4S09389.20, Jcr4S11314.20, Jcr4S02393.20, Jcr4S01866.70, Jcr4S02289.20, Jcr4S26996.20, Jcr4S04591.40, Jcr4S16486.20, Jcr4S08249.20, Jcr4S01763.50, Jcr4S27146.30, Jcr4S27419.10, Jcr4S11055.60, Jcr4S00696.40, Jcr4S21460.10, Jcr4S02144.10, Jcr4S00005.70, Jcr4S06987.20, Jcr4S00002.370, Jcr4S00664.110,
Jcr4S02083.30, Jcr4S24329.10, Jcr4S10884.20, Jcr4S16592.10, Jcr4U38106.10, Jcr4S00352.40, Jcr4S01030.90, Jcr4S01509.10, Jcr4U37737.10, Jcr4S02685.30, Jcr4S27166.10, Jcr4S00796.30, Jcr4S02317.10, Jcr4S02758.20, Jcr4S04196.20, Jcr4S07167.10, Jcr4S06175.10, Jcr4S15020.10, Jcr4S05346.10, Jcr4S00057.110, Jcr4S04451.10, Jcr4S28628.10, Jcr4S03438.20, Jcr4S21168.30, Jcr4S08072.10,
Jcr4S15022.10, Jcr4S05748.20, Jcr4S05537.30, Jcr4S02995.60, Jcr4S23443.10, Jcr4S06183.40, Jcr4S24051.10, Jcr4S03404.20, Jcr4S24165.10, Jcr4S05011.30, Jcr4S06034.30, Jcr4S15703.10, Jcr4S21601.10, Jcr4S12362.10, Jcr4S10645.10, Jcr4S00122.170, Jcr4S00457.20, Jcr4S00732.10, Jcr4S13811.20, Jcr4S02704.10, Jcr4S00893.30, Jcr4S16997.30, Jcr4U32499.10, Jcr4S06998.10, Jcr4S00482.10,
Jcr4S11197.10, Jcr4S04327.30, Jcr4S01007.20, Jcr4S00850.30, Jcr4S00170.170, Jcr4S28504.10, Jcr4S09873.30, Jcr4S11470.20, Jcr4S04862.10, Jcr4S03961.10, Jcr4U31652.10, Jcr4S00642.50, Jcr4S08359.10, Jcr4S03172.30, Jcr4S01510.30, Jcr4S05137.10, Jcr4S01884.30, Jcr4S11268.10, Jcr4S00911.50, Jcr4S00213.50, Jcr4S08484.10, Jcr4S11225.30, Jcr4S14150.10, Jcr4S13030.10, Jcr4S00324.50,
Jcr4S08107.10, Jcr4U31988.10, Jcr4S25656.20, Jcr4S14271.10, Jcr4S15102.10, Jcr4S16568.10, Jcr4S01276.90, Jcr4U32292.10, Jcr4S27156.30, Jcr4S05447.10, Jcr4S00066.30, Jcr4S16897.20, Jcr4S10262.10, Jcr4S07734.10, Jcr4S01391.10, Jcr4S01832.20, Jcr4U31507.10, Jcr4S00021.320, Jcr4S16491.20, Jcr4S12806.10, Jcr4S07864.10, Jcr4S20134.30, Jcr4S11410.40, Jcr4S00003.250, Jcr4S02471.10,
Jcr4S10845.30, Jcr4S10226.30, Jcr4S05740.10, Jcr4U29838.10, Jcr4S03143.20, Jcr4U29537.10, Jcr4S04860.10, Jcr4S07109.20, Jcr4S09264.10, Jcr4S03437.20, Jcr4S02583.10, Jcr4S00244.60, Jcr4S04968.10, Jcr4S22789.10, Jcr4S00379.110, Jcr4S08357.60, Jcr4S01828.20, Jcr4S01477.20, Jcr4S09377.20, Jcr4U33785.10, Jcr4S13906.10, Jcr4S18427.10, Jcr4S09651.20, Jcr4S00900.50, Jcr4S04197.20,
Jcr4U38051.10, Jcr4S02463.20, Jcr4S18336.20, Jcr4S02196.60, Jcr4S26153.10, Jcr4S11435.10, Jcr4S00100.80, Jcr4S00077.80, Jcr4S00576.100, Jcr4S06639.50, Jcr4S06658.20, Jcr4U30192.10, Jcr4S25457.10, Jcr4S02781.50, Jcr4S26531.10, Jcr4S04550.10, Jcr4S00250.10, Jcr4S04525.10, Jcr4S01038.10, Jcr4S02434.60, Jcr4S01574.30, Jcr4S04081.30, Jcr4S00787.40, Jcr4S25812.10, Jcr4S13849.20,
Jcr4S00025.50, Jcr4S00501.80, Jcr4U30454.10, Jcr4S01626.10, Jcr4S16124.30, Jcr4S01817.30, Jcr4S04273.20, Jcr4S19403.10, Jcr4S24928.10, Jcr4S06136.10, Jcr4S01904.70, Jcr4S02256.50, Jcr4U30046.10, Jcr4S01928.30, Jcr4S00260.10, Jcr4S03724.10, Jcr4S08984.10, Jcr4S00784.100, Jcr4S00782.90, Jcr4S15577.10, Jcr4S25926.10, Jcr4S00718.30, Jcr4S26098.20, Jcr4S12291.10, Jcr4S00891.60,
Jcr4U29020.10, Jcr4S03926.20, Jcr4S17433.10, Jcr4S26241.10, Jcr4S19393.10, Jcr4S00656.60, Jcr4S00931.40, Jcr4S10571.10, Jcr4S21485.20, Jcr4S09992.10, Jcr4S03032.20, Jcr4S09217.20, Jcr4S00304.10, Jcr4U29913.20, Jcr4S00175.80, Jcr4S02253.50, Jcr4S00649.110, Jcr4S02508.30, Jcr4S00412.80, Jcr4S23095.10, Jcr4S01772.150, Jcr4S13035.30, Jcr4S20032.30, Jcr4S05497.30, Jcr4S01201.50,
Jcr4S00562.40, Jcr4S03125.10, Jcr4S09774.10, Jcr4S00232.80, Jcr4U30502.10, Jcr4S06019.10, Jcr4S11998.10, Jcr4S13456.10, Jcr4S04649.20, Jcr4S00156.70, Jcr4S08249.10, Jcr4S15858.40, Jcr4S20794.20, Jcr4S23138.20, Jcr4S01082.30, Jcr4S04285.90, Jcr4S06217.10, Jcr4S10147.10, Jcr4S05047.20, Jcr4S01519.60, Jcr4S00227.110, Jcr4S26464.10, Jcr4S13084.10, Jcr4S02044.30, Jcr4S11435.20,
Jcr4S10142.30, Jcr4S13537.10, Jcr4S19757.10, Jcr4S04740.10, Jcr4S00773.30, Jcr4S00242.60, Jcr4S03424.10, Jcr4S09232.10, Jcr4S06192.30, Jcr4S01260.50, Jcr4S07184.10, Jcr4S26998.10, Jcr4S02239.70, Jcr4S00718.20, Jcr4S00568.10, Jcr4S12290.20, Jcr4S15922.40, Jcr4S11462.30, Jcr4S03013.20, Jcr4S06308.60, Jcr4S12092.20, Jcr4U29387.10, Jcr4S06064.10, Jcr4S00066.120, Jcr4S17013.10,
Jcr4S09702.10, Jcr4S14670.10, Jcr4S00052.190, Jcr4S28453.10, Jcr4S02771.20, Jcr4S08738.30, Jcr4S00768.40, Jcr4S11289.10, Jcr4S02329.10, Jcr4S18038.10, Jcr4S14958.10, Jcr4S28268.20, Jcr4S13759.10, Jcr4S15015.10, Jcr4S21547.10, Jcr4S09929.10, Jcr4S00574.60, Jcr4S03255.10, Jcr4S00221.60, Jcr4S05035.10, Jcr4S14116.10, Jcr4S03043.40, Jcr4S06504.20, Jcr4S28176.20, Jcr4S03143.40,
Jcr4S02320.20, Jcr4S27091.10, Jcr4U31227.20, Jcr4S07044.20, Jcr4S05773.10, Jcr4S04074.20, Jcr4U32433.10, Jcr4U29276.10, Jcr4S14245.10, Jcr4S08260.30, Jcr4U31184.20, Jcr4S04473.30, Jcr4S06989.20, Jcr4S06996.10, Jcr4S00502.20, Jcr4S10971.30, Jcr4S07331.50, Jcr4S03051.20, Jcr4S01782.70, Jcr4S02071.50, Jcr4S00128.140, Jcr4U37660.20, Jcr4S03037.10, Jcr4S20514.10, Jcr4S27743.20,
Jcr4S02109.20, Jcr4S21876.10, Jcr4S00110.80, Jcr4S00009.100, Jcr4U30490.10, Jcr4S16873.10, Jcr4S11619.10, Jcr4S00615.40, Jcr4U29921.20, Jcr4S00537.20, Jcr4S10924.20, Jcr4S06911.30, Jcr4S01342.40, Jcr4S16729.10, Jcr4S01391.20, Jcr4S00532.60, Jcr4S06867.20, Jcr4S04882.20, Jcr4S04168.30, Jcr4S21176.10, Jcr4S03021.60, Jcr4S09471.20, Jcr4S09565.10, Jcr4S04483.30, Jcr4S01415.70,
Jcr4S04821.10, Jcr4S02992.40, Jcr4S20232.10, Jcr4S04812.40, Jcr4S02781.40, Jcr4S02564.20, Jcr4S02034.20, Jcr4S07612.10, Jcr4S01146.60, Jcr4S21358.20, Jcr4S01752.60, Jcr4S04281.50, Jcr4S00122.30, Jcr4S01901.20, Jcr4S07569.20, Jcr4S07056.20, Jcr4S06944.10, Jcr4S09847.10, Jcr4S27743.10, Jcr4S09427.10, Jcr4S05415.10, Jcr4S02985.50, Jcr4S18614.10, Jcr4S19488.10, Jcr4S03052.10,
Jcr4S00092.150, Jcr4S06390.10, Jcr4S00074.150, Jcr4U29400.20, Jcr4S28657.10, Jcr4S02587.10, Jcr4S00077.200, Jcr4S01221.70, Jcr4S27517.20, Jcr4S00737.20, Jcr4S09471.10, Jcr4S02360.60, Jcr4S25641.10, Jcr4S00155.50, Jcr4S07363.30, Jcr4S20769.30, Jcr4S24351.10, Jcr4S13172.10, Jcr4S03227.20, Jcr4S23828.10, Jcr4S05754.20, Jcr4S06191.10, Jcr4S04250.10, Jcr4S05228.10, Jcr4S10456.30,
Jcr4S00944.30, Jcr4S14900.20, Jcr4S27075.30, Jcr4S15583.20, Jcr4S00802.10, Jcr4S05175.10, Jcr4S00164.30, Jcr4S00866.40, Jcr4U30348.10, Jcr4S02794.70, Jcr4S14399.10, Jcr4S02639.20, Jcr4S09520.10, Jcr4S20339.30, Jcr4S13545.20, Jcr4S01668.20, Jcr4S00424.10, Jcr4S13237.10, Jcr4S00918.10, Jcr4S04488.40, Jcr4S16661.10, Jcr4S06957.10, Jcr4S11904.10, Jcr4S02465.30, Jcr4S03790.10,
Jcr4S20605.10, Jcr4S07886.30, Jcr4S05634.10, Jcr4S00036.190, Jcr4S04460.10, Jcr4S02780.10, Jcr4S00292.10, Jcr4S16994.30, Jcr4S00796.20, Jcr4S08266.50, Jcr4S01782.60, Jcr4S01509.20, Jcr4S04882.10, Jcr4S11265.40, Jcr4S00520.20, Jcr4S04812.30, Jcr4S01487.30, Jcr4S10328.10, Jcr4S08357.20, Jcr4S00984.60, Jcr4U29713.10, Jcr4S07385.10, Jcr4S23543.10, Jcr4S08261.20, Jcr4S23080.10,
Jcr4S01689.30, Jcr4S03114.20, Jcr4S00070.130, Jcr4S15956.10, Jcr4S02300.60, Jcr4S13532.20, Jcr4U31269.10, Jcr4S01003.20, Jcr4U28783.10, Jcr4S16868.10, Jcr4U32719.20, Jcr4S01608.20, Jcr4S01986.50, Jcr4S00046.80, Jcr4S00989.20, Jcr4S00049.220, Jcr4S00091.40, Jcr4S01092.30, Jcr4S00405.70, Jcr4S04913.50, Jcr4S04521.30, Jcr4S13327.20, Jcr4S00346.30, Jcr4S03858.40, Jcr4S03027.20,
Jcr4S15118.10, Jcr4S14279.10, Jcr4S12326.30, Jcr4S13035.20, Jcr4S03608.20, Jcr4S00135.120, Jcr4S02858.10, Jcr4S09054.10, Jcr4S17427.10, Jcr4S09687.20, Jcr4S06238.30, Jcr4S00642.30, Jcr4S20325.10, Jcr4S24397.10, Jcr4S16240.20, Jcr4S15099.10, Jcr4S27470.10, Jcr4S00491.110, Jcr4S08500.10, Jcr4S16172.10, Jcr4S10964.30, Jcr4S28265.10, Jcr4S10525.10, Jcr4S07410.20, Jcr4S22134.10,
Jcr4S22901.10, Jcr4S03186.50, Jcr4S00686.80, Jcr4S00104.40, Jcr4S22003.10, Jcr4S03288.60, Jcr4S00132.40, Jcr4U38828.10, Jcr4S00093.150, Jcr4S13360.20, Jcr4S09121.20, Jcr4S11070.30, Jcr4S00257.20, Jcr4U31007.30, Jcr4U30987.20, Jcr4S14144.10, Jcr4S22895.20, Jcr4S00178.20, Jcr4S02314.30, Jcr4S09295.20, Jcr4S01034.20, Jcr4U30899.10, Jcr4S02854.30, Jcr4S00328.50, Jcr4S00164.20,
Jcr4S02351.30, Jcr4S07074.10, Jcr4S17317.10, Jcr4S08809.20, Jcr4S02818.10, Jcr4S24869.10, Jcr4S02349.20, Jcr4S08173.10, Jcr4S00312.100, Jcr4U31653.10, Jcr4S13128.10, Jcr4S00114.120, Jcr4S00008.210, Jcr4S00459.130, Jcr4U31009.30, Jcr4U31184.10, Jcr4S01698.30, Jcr4S27948.10, Jcr4S01690.40, Jcr4S28261.20, Jcr4S02146.20, Jcr4S06070.10, Jcr4S08690.10, Jcr4S06173.10, Jcr4S00299.50,
Jcr4S08063.30, Jcr4S00164.10, Jcr4S20253.10, Jcr4S00139.150, Jcr4S02520.30, Jcr4S07225.10, Jcr4S06555.20, Jcr4S13192.20, Jcr4S08214.20, Jcr4S11582.10, Jcr4U37837.20, Jcr4S02288.40, Jcr4S01337.20, Jcr4S20700.10, Jcr4S02857.20, Jcr4S01121.80, Jcr4S12027.10, Jcr4S07123.30, Jcr4S01819.20, Jcr4S00459.40, Jcr4S04237.20, Jcr4S02590.70, Jcr4S28320.10, Jcr4S16385.10, Jcr4S15358.10,
Jcr4S00072.20, Jcr4S20511.30, Jcr4S06054.10, Jcr4S06761.50, Jcr4S00914.50, Jcr4S10117.10, Jcr4S16192.20, Jcr4S20283.10, Jcr4U30955.10, Jcr4S01323.40, Jcr4S05792.30, Jcr4S02101.10, Jcr4S13195.40, Jcr4U30916.30, Jcr4S01175.50, Jcr4S00721.40, Jcr4S07250.10, Jcr4S03847.60, Jcr4S06690.10, Jcr4S04440.10, Jcr4S01296.30, Jcr4S02883.30, Jcr4U30985.10, Jcr4S22021.10, Jcr4S07888.10,
Jcr4S05637.10, Jcr4S12548.20, Jcr4S01452.30, Jcr4S11039.10, Jcr4S06453.30, Jcr4S01410.10, Jcr4S12101.10, Jcr4U31412.10, Jcr4S00844.60, Jcr4S08310.10, Jcr4S02691.20, Jcr4S22676.10, Jcr4S12672.20, Jcr4S13255.10, Jcr4S11593.20, Jcr4S13235.20, Jcr4S15721.10, Jcr4S00277.100, Jcr4S08607.10, Jcr4S07898.20, Jcr4S08430.20, Jcr4S03553.60, Jcr4S07403.10, Jcr4S09263.10, Jcr4S00006.40,
Jcr4U31902.10, Jcr4S13346.10, Jcr4S01278.30, Jcr4S03252.20, Jcr4S02245.50, Jcr4S10565.10, Jcr4S20511.40, Jcr4S05940.20, Jcr4S24406.10, Jcr4S26150.20, Jcr4S05241.10, Jcr4S20932.20, Jcr4S02841.50, Jcr4S03595.50, Jcr4S19957.10, Jcr4S00432.20, Jcr4S00057.50, Jcr4S01233.50, Jcr4S26565.30, Jcr4S10678.10, Jcr4S04925.40, Jcr4S08663.10, Jcr4S01339.40, Jcr4S02586.10, Jcr4S25978.10,
Jcr4S02157.30, Jcr4S00065.140, Jcr4S20279.20, Jcr4S01426.10, Jcr4S11764.40, Jcr4S20414.10, Jcr4S06661.10, Jcr4S26704.30, Jcr4S04818.50, Jcr4S08807.30, Jcr4S28581.10, Jcr4S00739.80, Jcr4S04925.50, Jcr4S02849.20, Jcr4S12915.30, Jcr4S12287.10, Jcr4U32670.10, Jcr4S00787.30, Jcr4S00543.10, Jcr4S19906.10, Jcr4S07023.20, Jcr4S03450.20, Jcr4S16189.10, Jcr4S09780.20, Jcr4S00350.50,
Jcr4S03456.30, Jcr4S03213.10, Jcr4S15579.20, Jcr4S04443.10, Jcr4S21278.30, Jcr4S06690.20, Jcr4S06433.20, Jcr4S05731.20, Jcr4S01087.70, Jcr4S03061.30, Jcr4S02463.30, Jcr4S04926.30, Jcr4S26736.10, Jcr4S05183.30, Jcr4S00108.120, Jcr4S07729.10, Jcr4S03824.20, Jcr4S00911.10, Jcr4S09922.10, Jcr4S03659.10, Jcr4S06785.50, Jcr4S00368.10, Jcr4S05283.20, Jcr4S27185.10, Jcr4S06011.30,
Jcr4S15880.20, Jcr4S03945.30, Jcr4U29387.20, Jcr4S04132.10, Jcr4S09273.10, Jcr4S01312.10, Jcr4S07043.20, Jcr4U28756.10, Jcr4S05746.10, Jcr4S01619.20, Jcr4S07134.30, Jcr4S28449.20, Jcr4S01503.50, Jcr4S01430.50, Jcr4S00170.30, Jcr4S01134.40, Jcr4S07092.30, Jcr4S00238.70, Jcr4S03271.40, Jcr4S00149.80, Jcr4S11742.20, Jcr4S10681.10, Jcr4S14624.10, Jcr4S05614.20, Jcr4S08198.20,
Jcr4S15683.10, Jcr4U31036.10, Jcr4S13013.30, Jcr4S04660.10, Jcr4S01168.10, Jcr4S08083.30, Jcr4S00046.90, Jcr4S20006.10, Jcr4S18727.10, Jcr4S21263.20, Jcr4U28769.10, Jcr4S00125.110, Jcr4S03319.30, Jcr4S00649.50, Jcr4S27905.10, Jcr4U29582.10, Jcr4S10661.30, Jcr4S10794.20, Jcr4S06579.20, Jcr4S04943.10, Jcr4S15996.10, Jcr4U30963.10, Jcr4S00520.10, Jcr4S00656.70, Jcr4S03700.10,
Jcr4S08940.10, Jcr4S06975.50, Jcr4S02009.60, Jcr4S20524.10, Jcr4S25557.10, Jcr4S01635.30, Jcr4S00173.60, Jcr4S20142.20, Jcr4S02151.40, Jcr4S16255.10, Jcr4S08430.10, Jcr4S02032.70, Jcr4S14528.10, Jcr4S06750.30, Jcr4S13767.10, Jcr4S02452.10, Jcr4S04743.40, Jcr4S00117.150, Jcr4S13643.40, Jcr4S08854.20, Jcr4S00083.110, Jcr4S00219.110, Jcr4S07145.20, Jcr4S20577.20, Jcr4S17138.30,
Jcr4S25050.10, Jcr4U35811.10, Jcr4S04636.20, Jcr4U29095.10, Jcr4S01450.20, Jcr4S05598.20, Jcr4S02425.30, Jcr4S01014.60, Jcr4S01493.60, Jcr4S09381.20, Jcr4S00857.40, Jcr4S06731.10, Jcr4S05433.30, Jcr4S00036.10, Jcr4S04401.50, Jcr4S05652.20, Jcr4S00356.120, Jcr4S00175.100, Jcr4S01780.30, Jcr4S21294.30, Jcr4S04570.20, Jcr4S10885.10, Jcr4U32718.10, Jcr4S08208.10, Jcr4S00535.10,
Jcr4S00241.10, Jcr4S11459.10, Jcr4S01535.30, Jcr4S06266.20, Jcr4S03242.20, Jcr4S02405.80, Jcr4S02123.10, Jcr4U35838.10, Jcr4S14407.20, Jcr4S06502.40, Jcr4S21378.20, Jcr4S19951.10, Jcr4S07841.20, Jcr4S28292.30, Jcr4S02457.40, Jcr4S04473.40, Jcr4S00059.200, Jcr4S01323.80, Jcr4S19048.20, Jcr4S01808.80, Jcr4S21493.20, Jcr4S17623.10, Jcr4S06114.20, Jcr4S00969.30, Jcr4S00928.50,
Jcr4S06975.40, Jcr4S03596.10, Jcr4S10988.40, Jcr4S03851.20, Jcr4S00057.270, Jcr4S00395.80, Jcr4S00455.40, Jcr4S11146.10, Jcr4S26980.20, Jcr4S22428.10, Jcr4S04524.20, Jcr4S05604.60, Jcr4S13767.50, Jcr4S02391.30, Jcr4S11770.10, Jcr4S16425.40, Jcr4S00154.160, Jcr4S05019.10, Jcr4S04772.40, Jcr4S03288.10, Jcr4S02434.50, Jcr4S12685.10, Jcr4U30772.20, Jcr4S21500.30, Jcr4U29104.20,
Jcr4S01256.70, Jcr4U31212.10, Jcr4S00024.10, Jcr4S00410.10, Jcr4S00008.100, Jcr4S07310.20, Jcr4S00013.180, Jcr4S03586.30, Jcr4S08636.20, Jcr4S04205.20, Jcr4S06912.10, Jcr4S02821.10, Jcr4S04260.30, Jcr4S01414.80, Jcr4S15789.20, Jcr4S05479.20, Jcr4S12629.10, Jcr4S15774.10, Jcr4S09859.10, Jcr4S08291.10, Jcr4S05082.40, Jcr4S03531.20, Jcr4S08316.10, Jcr4S19906.30, Jcr4S07723.20,
Jcr4S00155.40, Jcr4S00275.10, Jcr4S00192.30
